AMP biosynthesis via salvage pathway in Ruminobacter amylophilus

Class: Purine metabolism. Proteins placed by automatic annotation (unreviewed entries).

Sub-pathway: AMP from ADP
Step 1 of 1: adenylate kinase (EC 2.7.4.3). Genes: adk (SAMN02910344_00792, A0A662ZGG0)
  AMP + ATP = 2 ADP [RHEA:12973]

Sub-pathway: AMP from adenine
Step 1 of 1: adenine phosphoribosyltransferase (EC 2.4.2.7). Genes: apt (SAMN02910344_00798, A0A662ZGZ1)
  AMP + diphosphate = 5-phospho-alpha-D-ribose 1-diphosphate + adenine [RHEA:16609]
